One subsystem of AGORA2 Bacillus cereus Rock1 3, a genome-scale metabolic model of Bacillus cereus Rock1 3, version 2.01: 78 reactions and 81 genes.

- 2,3-cyclic UMP(1-) + H2O → 3-UMP(2-) + H+ in the cytosol. 2,3-Cyclic UMP 3-nucleotidohydrolase (EC 3.1.4.16), encoded by WP_002038889.1 or BCERE0017_RS13280 or WP_000748632.1 or BCERE0017_RS17010 or BCERE0017_RS19400 or WP_001075251.1.
- 2,3-Cyclic CMP + H2O → 3-cmp + H+ in the cytosol. 2,3-Cyclic CMP 3-nucleotidohydrolase (EC 3.1.4.16), encoded by WP_002038889.1 or BCERE0017_RS13280 or WP_000748632.1 or BCERE0017_RS17010 or WP_001075251.1 or BCERE0017_RS19400.
- 2,3-Cyclic AMP + H2O → 3-AMP(2-) + H+ in the cytosol. 2,3-Cyclic AMP 3-nucleotidohydrolase (EC 3.1.4.16), encoded by WP_000748632.1 or BCERE0017_RS17010 or WP_001075251.1 or BCERE0017_RS19400 or WP_002038889.1 or BCERE0017_RS13280.
- 2,3-Cyclic GMP + H2O → 3-GMP + H+ in the cytosol. 2,3-Cyclic GMP 3-nucleotidohydrolase (EC 3.1.4.16), encoded by WP_000748632.1 or BCERE0017_RS17010 or BCERE0017_RS19400 or WP_001075251.1 or WP_002038889.1 or BCERE0017_RS13280.
- AMP + ATP ⇌ 2 ADP in the cytosol. Adenylate Kinase (EC 2.7.4.3), encoded by 526981.3.2024_17.peg.
- AMP + GTP ⇌ ADP + GDP in the cytosol. Adentylate Kinase (GTP) (EC 2.7.4.10, 2.7.4.4), encoded by 526981.3.2024_17.peg.
- ATP → 3,5-cyclic AMP(1-) + Diphosphate in the cytosol. Adenylate Cyclase (EC 4.6.1.1), encoded by BCERE0017_RS05310 or BCERE0017_RS05310.
- ADPribose + H2O → AMP + 2 H+ + alpha-D-Ribose 5-phosphate in the cytosol. ADPribose Diphosphatase (EC 3.6.1.13), encoded by I0K03_RS19990 [WP_000067046.1] or BCERE0017_RS19000 or WP_000153577.1.
- H2O + adenosine 3,5-bismonophosphate(4-) → AMP + phosphate in the cytosol. 3, 5-Bisphosphate Nucleotidase (EC 3.1.3.7, 3.1.3.97), no gene assigned.
- ATP + Cytidine → ADP + CMP + H+ in the cytosol. ATPcytidine 5-Phosphotransferase (EC 2.7.1.213, 2.7.1.48), encoded by BCERE0017_RS20660 or (WP_000537080.1 or BCERE0017_RS14210 or WP_000107735.1 or WP_001080566.1 or BCERE0017_RS13960).
- Cytidine + GTP → CMP + GDP + H+ in the cytosol. cytidine kinase (GTP) (EC 2.7.1.213, 2.7.1.48), encoded by BCERE0017_RS20660 or (BCERE0017_RS13960 or WP_001080566.1 or WP_000107735.1 or BCERE0017_RS14210 or WP_000537080.1).
- ATP + CMP ⇌ ADP + CDP in the cytosol. Cytidylate Kinase (CMP) (EC 2.7.4.14, 2.7.4.25), encoded by cmk [WP_000361259.1] or BCERE0017_RS06830.
- AMP + CTP ⇌ ADP + CDP in the cytosol. adenylate kinase (CTP), encoded by 526981.3.2024_17.peg.
- ATP + CDP ⇌ ADP + CTP in the cytosol. Nucleoside-Diphosphate Kinase (ATP:CDP) (EC 2.7.4.6), encoded by BCERE0017_RS06920 or ndk [WP_000415890.1].
- CTP + Reduced thioredoxin → dCTP + H2O + Oxidized thioredoxin in the cytosol. ribonucleoside-triphosphate reductase (CTP) (EC 1.17.4.2), encoded by BCERE0017_RS16225 or WP_000941742.1.
- AMP + dCTP ⇌ ADP + dCDP in the cytosol. adenylate kinase (dCTP), encoded by 526981.3.2024_17.peg.
- ATP + dCMP ⇌ ADP + dCDP in the cytosol. Cytidylate Kinase (dCMP) (EC 2.7.4.13, 2.7.4.14, 2.7.4.25), encoded by BCERE0017_RS06830 or cmk [WP_000361259.1].
- ATP + dCDP ⇌ ADP + dCTP in the cytosol. Nucleoside-Diphosphate Kinase (ATP:dCDP) (EC 2.7.4.6), encoded by BCERE0017_RS06920 or ndk [WP_000415890.1].
- CDP + Reduced thioredoxin → dCDP + H2O + Oxidized thioredoxin in the cytosol. Ribonucleoside-Diphosphate Reductase (CDP) (EC 1.17.4.1), encoded by BCERE0017_RS05990 and BCERE0017_RS06005 and unknown gene.
- ATP + Deoxyuridine → ADP + dUMP + H+ in the cytosol. Deoxyuridine Kinase (ATP:Deoxyuridine) (EC 2.7.1.145, 2.7.1.21), encoded by (BCERE0017_RS25335 or WP_000280856.1) or WP_000380522.1.
- dUMP + 5,10-Methylenetetrahydrofolate → 7,8-Dihydrofolate + dTMP in the cytosol. Thymidylate Synthase (EC 2.1.1.45), encoded by 526981.3.2334_20.peg.
- ATP + dTMP → ADP + dTDP in the cytosol. DTMP Kinase (EC 2.7.4.12, 2.7.4.13, 2.7.4.9), encoded by BCERE0017_RS00100 or WP_000677211.1.
- AMP + dTTP ⇌ ADP + dTDP in the cytosol. adenylate kinase (dTTP), encoded by 526981.3.2024_17.peg.
- ATP + dTDP ⇌ ADP + dTTP in the cytosol. Nucleoside-Diphosphate Kinase (ATP:dTDP) (EC 2.7.4.6), encoded by BCERE0017_RS06920 or ndk [WP_000415890.1].
- ATP + dUMP ⇌ ADP + dUDP in the cytosol. ATP:dUMP Phosphotransferase (EC 3.2.1.18), encoded by (BCERE0017_RS18090 or gmk [WP_001257739.1]) or WP_000677211.1.
- AMP + dUTP ⇌ ADP + dUDP in the cytosol. adenylate kinase (dUTP), encoded by 526981.3.2024_17.peg.
- ATP + dUDP ⇌ ADP + dUTP in the cytosol. Nucleoside-Diphosphate Kinase (ATP:dUDP) (EC 2.7.4.6), encoded by BCERE0017_RS06920 or ndk [WP_000415890.1].
- Deoxyuridine + phosphate ⇌ 2-Deoxy-D-ribose 1-phosphate + uracil in the cytosol. Deoxyuridine Phosphorylase (EC 2.4.2.1, 2.4.2.2, 2.4.2.3, 2.4.2.4), encoded by (BCERE0017_RS23650 or BCERE0017_RS06665 or BCERE0017_RS19040) or (I0K03_RS19945 [WP_001243091.1] or BCERE0017_RS19045 or WP_002093789.1 or BCERE0017_RS08665) or (deoD [WP_000110704.1] or I0K03_RS19950 [WP_001078444.1]).
- H2O + Inosine → Hypoxanthine + D-ribose in the cytosol. Inosine hydrolase (EC 3.2.2.8), encoded by (WP_000516933.1 or BCERE0017_RS27280 or BCERE0017_RS10825 or WP_001125059.1 or WP_001223668.1 or BCERE0017_RS23855 or BCERE0017_RS16475 or BCERE0017_RS24415 or BCERE0017_RS12555 or BCERE0017_RS13565 or BCERE0017_RS28325) or mutM [WP_001114492.1].
- H2O + Hypoxanthine + O2 → Hydrogen peroxide + Xanthine in the cytosol. Hypoxanthine:Oxygen Oxidoreductase (EC 1.17.3.2), encoded by WP_000941742.1.
- phosphate + xanthosine ⇌ alpha-D-Ribose 1-phosphate + Xanthine in the cytosol. Purine-Nucleoside Phosphorylase (Xanthosine) (EC 2.4.2.-, 2.4.2.1), encoded by (BCERE0017_RS19040 or BCERE0017_RS06665 or BCERE0017_RS23650) or (I0K03_RS19950 [WP_001078444.1] or deoD [WP_000110704.1]).
- Adenosine + phosphate ⇌ Adenine + alpha-D-Ribose 1-phosphate in the cytosol. Purine-Nucleoside Phosphorylase (Adenosine) (EC 2.4.2.1), encoded by (BCERE0017_RS23650 or BCERE0017_RS19040 or BCERE0017_RS06665) or (I0K03_RS19950 [WP_001078444.1] or deoD [WP_000110704.1]).
- Adenine + H2O + H+ → Hypoxanthine + Ammonium in the cytosol. adenine deaminase (EC 3.5.4.2), encoded by BCERE0017_RS14390 or WP_000437106.1.
- ATP + GDP ⇌ ADP + GTP in the cytosol. Nucleoside-Diphosphate Kinase (ATP:GDP) (EC 2.7.4.6), encoded by BCERE0017_RS06920 or ndk [WP_000415890.1].
- ATP + dIDP ⇌ ADP + dITP(4-) in the cytosol. Nucleoside-Diphosphate Kinase (ATP:DIDP) (EC 2.7.4.6), encoded by ndk [WP_000415890.1].
- ATP + UDP ⇌ ADP + UTP in the cytosol. Nucleoside-Diphosphate Kinase (ATP:UDP) (EC 2.7.4.6), encoded by 526981.3.1724_16.peg.
- ATP + Ammonium + UTP → ADP + CTP + 2 H+ + phosphate in the cytosol. CTP Synthase (NH3) (EC 6.3.4.2), encoded by (BCERE0017_RS25375 or WP_000853589.1) or (BCERE0017_RS21790 or WP_000412333.1).
- Cytidine + UTP → CMP + H+ + UDP in the cytosol. UTPcytidine 5-phosphotransferase (EC 2.7.1.48), encoded by BCERE0017_RS20660 or (WP_000107735.1 or WP_000537080.1 or BCERE0017_RS14210 or BCERE0017_RS13960 or WP_001080566.1).
- Reduced thioredoxin + UTP → dUTP + H2O + Oxidized thioredoxin in the cytosol. ribonucleoside-triphosphate reductase (UTP) (EC 1.17.4.2), encoded by BCERE0017_RS16225 or WP_000941742.1.
- AMP + UTP ⇌ ADP + UDP in the cytosol. Uridine triphosphate:AMP phosphotransferase (EC 2.7.4.10), encoded by 526981.3.2024_17.peg.
- ATP + Nucleoside phosphate ⇌ ADP + Nucleoside diphosphate in the cytosol. ATP:nucleoside-phosphate phosphotransferase, encoded by gmk [WP_001257739.1] or BCERE0017_RS18090.
- H2O + Nucleoside triphosphate ⇌ H+ + Nucleoside diphosphate + phosphate in the cytosol. NTP phosphohydrolase, encoded by I0K03_RS21885 [WP_000815932.1].
- AMP + H2O → Adenosine + phosphate in the cytosol. 5-Nucleotidase (AMP) (EC 3.1.3.5), encoded by BCERE0017_RS18970 or BCERE0017_RS14495.
- Adenosine + ATP → ADP + AMP + H+ in the cytosol. Adenosine Kinase (EC 2.7.1.20, 2.7.1.74), encoded by coaE [WP_000219291.1] or BCERE0017_RS22020.
- ADP + Reduced thioredoxin → dADP + H2O + Oxidized thioredoxin in the cytosol. Ribonucleoside-Diphosphate Reductase (ADP) (EC 1.17.4.1), encoded by unknown gene and BCERE0017_RS06005 and BCERE0017_RS05990.
- AMP + dATP ⇌ ADP + dADP in the cytosol. adenylate kinase (dATP), encoded by 526981.3.2024_17.peg.
- dATP + GMP ⇌ dADP + GDP in the cytosol. guanylate kinase (GMPdATP) (EC 2.7.4.8), encoded by gmk [WP_001257739.1] or BCERE0017_RS18090.
- ATP + dADP ⇌ ADP + dATP in the cytosol. Nucleoside-Diphosphate Kinase (ATP:dADP) (EC 2.7.4.6), encoded by BCERE0017_RS06920 or ndk [WP_000415890.1].
- ATP + dAMP(2-) ⇌ ADP + dADP in the cytosol. ATP:AMP Phosphotransferase Ec:2.7.4.11, encoded by BCERE0017_RS00450 or I0K03_RS00775 [WP_001048990.1].
- GDP + Reduced thioredoxin → dGDP + H2O + Oxidized thioredoxin in the cytosol. Ribonucleoside-Diphosphate Reductase (GDP) (EC 1.17.4.1), encoded by unknown gene and BCERE0017_RS05990 and BCERE0017_RS06005.
- AMP + dGTP ⇌ ADP + dGDP in the cytosol. adenylate kinase (dGTP), encoded by 526981.3.2024_17.peg.
- ATP + dGMP ⇌ ADP + dGDP in the cytosol. Deoxyguanylate Kinase (dGMP:ATP) (EC 2.7.4.12, 2.7.4.13, 2.7.4.8), encoded by (gmk [WP_001257739.1] or BCERE0017_RS18090) or (BCERE0017_RS18090 or gmk [WP_001257739.1]).
- ATP + dGDP ⇌ ADP + dGTP in the cytosol. Nucleoside-Diphosphate Kinase (ATP:dGDP) (EC 2.7.4.6), encoded by BCERE0017_RS06920 or ndk [WP_000415890.1].
- dGTP + H2O → Deoxyguanosine + triphosphate(5-) in the cytosol. Nucleoside triphosphate tripolyhydrolase (EC 3.1.5.1), encoded by BCERE0017_RS12775.
- ATP + Deoxyguanosine → ADP + dGMP + H+ in the cytosol. ATP:Deoxyguanosine 5-Phosphotransferase (EC 2.7.1.113), encoded by ((BCERE0017_RS00045 or BCERE0017_RS00050) and (I0K03_RS00105 [WP_000148219.1] or BCERE0017_RS00050 or BCERE0017_RS00045)) or (I0K03_RS00105 [WP_000148219.1] or BCERE0017_RS00045 or BCERE0017_RS00050).
- dGMP + H2O → Deoxyguanosine + phosphate in the cytosol. 5-Nucleotidase (dGMP) (EC 3.1.3.5, 3.1.3.89), encoded by BCERE0017_RS18970 or BCERE0017_RS14495.
- AMP + triphosphate(5-) ⇌ ADP + Diphosphate in the cytosol. adenylate kinase (Inorganic triphosphate) (EC 2.7.4.3), encoded by BCERE0017_RS00450 or I0K03_RS00775 [WP_001048990.1].
- Reduced thioredoxin + UDP → dUDP + H2O + Oxidized thioredoxin in the cytosol. Ribonucleoside-Diphosphate Reductase (UDP) (EC 1.17.4.1), encoded by unknown gene and BCERE0017_RS05990 and BCERE0017_RS06005.
- ATP + Reduced thioredoxin → dATP + H2O + Oxidized thioredoxin in the cytosol. ribonucleoside-triphosphate reductase (ATP) (EC 1.17.4.2), encoded by BCERE0017_RS16225 or WP_000941742.1.
- GTP + Reduced thioredoxin → dGTP + H2O + Oxidized thioredoxin in the cytosol. ribonucleoside-triphosphate reductase (GTP) (EC 1.17.4.2), encoded by BCERE0017_RS16225 or WP_000941742.1.
- ATP + H+ + sulfate → 5-adenylyl sulfate(2-) + Diphosphate in the cytosol. Sulfate Adenylyltransferase (EC 2.7.7.4), encoded by 526981.3.1102_11.peg or 526981.3.1104_4.peg.
- 5-adenylyl sulfate(2-) + ATP → ADP + H+ + Phosphoadenosine phosphosulfate in the cytosol. Adenylyl-Sulfate Kinase (EC 2.7.1.25), encoded by 526981.3.1631.peg.
- ATP + Thymidine → ADP + dTMP + H+ in the cytosol. Thymidine Kinase (ATP:Thymidine) (EC 2.7.1.145, 2.7.1.21), encoded by (BCERE0017_RS25335 or WP_000280856.1) or WP_000380522.1.
- ATP + UMP ⇌ ADP + UDP in the cytosol. UMP Kinase (EC 2.7.4.14, 2.7.4.22, 2.7.4.4), encoded by (BCERE0017_RS00450 or I0K03_RS00775 [WP_001048990.1]) or (BCERE0017_RS18090 or gmk [WP_001257739.1]).
- L-aspartate + GTP + IMP → N6-(1,2-Dicarboxyethyl)-AMP + GDP + 2 H+ + phosphate in the cytosol. Adenylosuccinate Synthase (EC 6.3.4.4), encoded by 526981.3.5829.peg.
- Cytidine + ITP(3-) → CMP + H+ + IDP(3-) in the cytosol. ITPcytidine 5-phosphotransferase (EC 2.7.4.14), encoded by BCERE0017_RS06830 or cmk [WP_000361259.1].
- ATP + IDP(3-) ⇌ ADP + ITP(3-) in the cytosol. Nucleoside-Diphosphate Kinase (ATP:IDP) (EC 2.7.4.6), encoded by BCERE0017_RS06920 or ndk [WP_000415890.1].
- ATP + 2-deoxyadenosine → ADP + dAMP(2-) + H+ in the cytosol. Deoxyadenosine Kinase (EC 2.7.1.145, 2.7.1.74, 2.7.1.76), encoded by (BCERE0017_RS00050 or BCERE0017_RS00045) and (BCERE0017_RS00050 or BCERE0017_RS00045 or I0K03_RS00105 [WP_000148219.1]).
- dAMP(2-) + H2O → 2-deoxyadenosine + phosphate in the cytosol. 5-Nucleotidase (dAMP) (EC 3.1.3.5, 3.1.3.89), encoded by BCERE0017_RS18970 or BCERE0017_RS14495.
- ATP + GMP ⇌ ADP + GDP in the cytosol. Guanylate Kinase (GMP:ATP) (EC 2.7.4.8), encoded by (BCERE0017_RS18090 or gmk [WP_001257739.1]) or (gmk [WP_001257739.1] or BCERE0017_RS18090).
- GMP + 2 H+ + NADPH → IMP + NADP+ + Ammonium in the cytosol. GMP Reductase (EC 1.7.1.7), encoded by 526981.3.5818.peg.
- H2O + IMP + NAD+ → H+ + NADH + Xanthosine 5-phosphate in the cytosol. IMP Dehydrogenase (EC 1.1.1.205), encoded by 526981.3.5722_19.peg.
- ATP + L-glutamine + H2O + Xanthosine 5-phosphate → AMP + L-glutamate + GMP + 2 H+ + Diphosphate in the cytosol. GMP Synthase (EC 6.3.5.2), encoded by 526981.3.2_17.peg.
- GMP + H2O → Guanosine + phosphate in the cytosol. 5-Nucleotidase (GMP) (EC 3.1.3.5), encoded by BCERE0017_RS14495 or BCERE0017_RS18970.
- Guanosine + H2O → Guanine + D-ribose in the cytosol. Guanosine ribohydrolase (EC 3.2.2.1), encoded by WP_001125059.1 or BCERE0017_RS10825 or BCERE0017_RS27280 or WP_000516933.1 or BCERE0017_RS24415 or BCERE0017_RS23855 or BCERE0017_RS16475 or WP_001223668.1 or BCERE0017_RS12555 or BCERE0017_RS28325 or BCERE0017_RS13565.
- Guanosine + H2O + H+ ⇌ Ammonium + xanthosine in the cytosol. Guanosine Aminohydrolase (EC 3.5.4.15), encoded by WP_000803970.1 or BCERE0017_RS06415.
- H2O + xanthosine → D-ribose + Xanthine in the cytosol. Xanthosine hydrolase (EC 3.2.2.8), encoded by WP_001223668.1 or BCERE0017_RS24415 or BCERE0017_RS23855 or BCERE0017_RS16475 or WP_000516933.1 or BCERE0017_RS27280 or WP_001125059.1 or BCERE0017_RS10825 or BCERE0017_RS28325 or BCERE0017_RS13565 or BCERE0017_RS12555.
- H2O + Xanthosine 5-phosphate → phosphate + xanthosine in the cytosol. 5-Nucleotidase (XMP) (EC 3.1.3.5), encoded by BCERE0017_RS14495 or BCERE0017_RS18970.

Subsystem: Nucleotide interconversion